SEMA3G: predicted functional interactions
Reactome functional interaction network. Organism: Homo sapiens.

- SEMA3G has a predicted functional interaction (classifier score) with SEMA3B (0.95).